Organism: Chara braunii
Source: MapMan bin assignment (PLAZA 5.0)

Chromatin condensation (9):
CBR_g17940, CBR_g26183, CBR_g29418, CBR_g31398, CBR_g38039, CBR_g39392, CBR_g40806, CBR_g40808, CBR_g63081

Chromosome segregation (6):
CBR_g22984, CBR_g23420, CBR_g32352, CBR_g49500, CBR_g55011, CBR_g55876

Metaphase to anaphase transition (13):
CBR_g102, CBR_g22845, CBR_g33929, CBR_g37168, CBR_g38006, CBR_g41292, CBR_g41293, CBR_g44342, CBR_g45228, CBR_g49399, CBR_g50377, CBR_g50890, CBR_g543

Sister chromatid separation (20):
CBR_g51231, CBR_g24442, CBR_g46787, CBR_g33983, CBR_g18638, CBR_g32625, CBR_g7976, CBR_g40020, CBR_g31292, CBR_g19320, CBR_g53498, CBR_g50927, CBR_g31051, CBR_g633, CBR_g19098, CBR_g53714, CBR_g39806, CBR_g22979, CBR_g19729, CBR_g38734

Meiotic recombination (45):
CBR_g139, CBR_g17098, CBR_g17956, CBR_g19766, CBR_g19769, CBR_g19882, CBR_g19885, CBR_g19926, CBR_g21043, CBR_g23266, CBR_g24064, CBR_g24261, CBR_g26520, CBR_g28512, CBR_g29321, CBR_g29322, CBR_g29371, CBR_g31160, CBR_g3130, CBR_g3147, CBR_g32476, CBR_g34174, CBR_g34731, CBR_g36292, CBR_g37119,
CBR_g39421, CBR_g39432, CBR_g39579, CBR_g41290, CBR_g41780, CBR_g44528, CBR_g44539, CBR_g45286, CBR_g45436, CBR_g46247, CBR_g48040, CBR_g48708, CBR_g50975, CBR_g547, CBR_g55372, CBR_g61877, CBR_g7993, CBR_g8804, CBR_g8885, CBR_g8991

MapMan bin: Cell cycle organisation > mitosis and meiosis
Identifier: 13.3
Parent bin: Cell cycle organisation
Child terms with annotated genes: Cell cycle organisation > mitosis and meiosis > chromatin condensation (9); Cell cycle organisation > mitosis and meiosis > chromosome segregation (6); Cell cycle organisation > mitosis and meiosis > metaphase to anaphase transition (13); Cell cycle organisation > mitosis and meiosis > sister chromatid separation (20); Cell cycle organisation > mitosis and meiosis > meiotic recombination (45)
